ANT targets
Arabidopsis thaliana, PlantRegMap

Transcription factor gene: AT4G37750
Family: AP2
Product: Integrase-type DNA-binding superfamily protein
Method: promoter motif matches that lie in conserved elements or pass the FunTFBS conservation filter

Targets with a functional binding site (FunTFBS) (17):
TLP8, AT4G33670, AT3G61827, AT1G21738, HSFA3, AT1G72490, AT1G17200, AT3G51090, AT2G04100, AT3G61826, AT1G16080, AT2G41990, AT5G01030, AT2G23820, AAP1, AT1G73120, AT1G21740

Targets with a motif in a conserved element (107):
NET2B, AT1G77600, AT2G15280, AT4G39320, AT3G21940, AT1G68430, RTFL9, CLF, NdhN, ATCG00905, AT2G44280, ATMG00280, PAN, AT3G06270, AT1G20180, AT1G62050, ATVPS33, AT1G75400, AT1G53163, AACT1, KT5, SDP6, AT5G63135, EMB2016, AT5G18390,
AT5G35695, NRPB9B, TPP2, AT1G10730, AT4G31170, ATMG00570, AT5G04790, TT1, AT1G28530, MIR778, AT4G29415, SCP2, AT3G09690, ABCB25, CDC27a, AT5G38710, STK, RABA4C, AAE17, AT1G61260, AT4G39880, AT4G24290, ROPGAP3, rps15ab, RAV1,
AT4G38781, AT1G09421, AT3G51280, AT1G32810, AT1G33350, AT1G19310, LBD10, ANT, ATCG01230, AT1G17230, AT3G54250, PPX1, AT3G09280, PABN1, AT3G08790, AT5G22310, NIMIN-3, AT2G07691, SDH2-2, AT1G68780, AT5G45670, AT5G04310, ACO3, AT2G07732, TRFL3,
AT1G08950, ATMG01310, ULT1, AT1G33360, AT1G48550, AT4G39930, AT1G18486, AT3G15300, AT5G55400, AT5G40645, AT5G01734, MIR396a, AT3G24210, AKN2, AT4G27240, AT2G28130, AT5G23400, AT3G08780, AT2G34360, AT5G56380, AT4G09530, CNGC7, ATMG00150, AT4G13710, ARF6,
AT5G11550, RKD4, DEX1, AT5G55180, RGF5, AT5G04800, AT2G23370
